Organism: Larkinella arboricola. Proteins placed by automatic annotation (unreviewed entries).

Member: glutathione gamma-glutamate hydrolase (EC 3.4.19.13); gamma-glutamyltransferase (EC 2.3.2.2). Genes: LX87_03236 (A0A327WT15)
  glutathione + H2O = L-cysteinylglycine + L-glutamate [RHEA:28807]
  an N-terminal (5-L-glutamyl)-[peptide] + an alpha-amino acid = 5-L-glutamyl amino acid + an N-terminal L-alpha-aminoacyl-[peptide] [RHEA:23904]
  an S-substituted glutathione + H2O = an S-substituted L-cysteinylglycine + L-glutamate [RHEA:59468]
Member: glutathione gamma-glutamate hydrolase (EC 3.4.19.13); gamma-glutamyltransferase (EC 2.3.2.2). Genes: LX87_05430 (A0A327WL00)
  glutathione + H2O = L-cysteinylglycine + L-glutamate [RHEA:28807]
  an S-substituted glutathione + H2O = an S-substituted L-cysteinylglycine + L-glutamate [RHEA:59468]
  an N-terminal (5-L-glutamyl)-[peptide] + an alpha-amino acid = 5-L-glutamyl amino acid + an N-terminal L-alpha-aminoacyl-[peptide] [RHEA:23904]
Member: glutathione gamma-glutamate hydrolase (EC 3.4.19.13); gamma-glutamyltransferase (EC 2.3.2.2). Genes: LX87_03959 (A0A327WX42)
  an S-substituted glutathione + H2O = an S-substituted L-cysteinylglycine + L-glutamate [RHEA:59468]
  an N-terminal (5-L-glutamyl)-[peptide] + an alpha-amino acid = 5-L-glutamyl amino acid + an N-terminal L-alpha-aminoacyl-[peptide] [RHEA:23904]
  glutathione + H2O = L-cysteinylglycine + L-glutamate [RHEA:28807]

Pathway: glutathione metabolism (sulfur metabolism) in Larkinella arboricola.
